Agmatine biosynthesis in Miscanthus lutarioriparius

Class: Amine and polyamine biosynthesis. Proteins placed by automatic annotation (unreviewed entries).

Sub-pathway: agmatine from L-arginine
Step 1 of 1: arginine decarboxylase (EC 4.1.1.19). Genes: NCGR_LOCUS28150 (A0A811PJM5), NCGR_LOCUS48967 (A0A811R6H2), NCGR_LOCUS48983 (A0A811R6N4), NCGR_LOCUS61956 (A0A811SBC1), NCGR_LOCUS64539 (A0A811SIF6)
  L-arginine + H(+) = agmatine + CO2 [RHEA:17641]
